Protein glycosylation in Streptomyces hawaiiensis

Class: Protein modification. Proteins placed by automatic annotation (unreviewed entries).

Other members. Genes: CEB94_17205 (A0A6G5RF26)
